Path2Models BMID000000141277: Starch and sucrose metabolism
Organism: Culex quinquefasciatus
16 reactions and 19 genes.
The model assigns no subsystems; reactions are grouped by the KEGG pathway of their KEGG reaction, so a group may be only a fragment of its pathway. Arrows are two-way because the pipeline did not curate directions.

reaction | equation | compartment | EC | gene rule | PMID
alpha-D-Glucose 6-phosphate ketol-isomerase | beta-D-fructofuranose 6-phosphate(2-) ⇌ alpha-D-glucose 6-phosphate(2-) | intracellular | 5.3.1.9 | CpipJ_CPIJ006486 | -
alpha-D-Glucose 1-phosphate 1,6-phosphomutase | alpha-D-glucose 6-phosphate(2-) ⇌ alpha-D-glucose 1-phosphate(2-) | intracellular | 5.4.2.10, 5.4.2.2, 5.4.2.5, 5.4.2.6, 5.4.2.8 | CpipJ_CPIJ005681 or CpipJ_CPIJ017045 | -
UTP:alpha-D-glucose-1-phosphate uridylyltransferase | H(+) + diphosphate(3-) + UDP-D-glucose(2-) ⇌ H(+) + UTP (3-) + alpha-D-glucose 1-phosphate(2-) | intracellular | 2.7.7.9 | CpipJ_CPIJ006068 | -
1,4-alpha-D-Glucan:orthophosphate alpha-D-glucosyltransferase | linear maltodextrin + alpha-D-glucose 1-phosphate(2-) ⇌ starch + phosphate | intracellular | 2.4.1.1 | CpipJ_CPIJ004776 | -
1,4-alpha-D-Glucan:1,4-alpha-D-glucan 6-alpha-D-(1,4-alpha-D-glucano)-transferase | linear maltodextrin ⇌ starch | intracellular | 2.4.1.18 | CpipJ_CPIJ006166 | -
1,4-alpha-D-Glucan glucanohydrolase | starch ⇌ starch + H2O | intracellular | 3.2.1.1 | CpipJ_CPIJ005061 or CpipJ_CPIJ005064 or CpipJ_CPIJ008079 | -
ATP:alpha-D-glucose 6-phosphotransferase | H(+) + alpha-D-glucose 6-phosphate(2-) + ADP ⇌ ATP + alpha-D-glucose | intracellular | 2.7.1.1, 2.7.1.2 | CpipJ_CPIJ008049 | -
alpha-D-Glucose 6-phosphate phosphohydrolase | H2O + alpha-D-glucose 6-phosphate(2-) ⇌ phosphate + alpha-D-glucose | intracellular | 3.1.3.9 | CpipJ_CPIJ008049 | -
UDPglucose:D-glucose-6-phosphate 1-alpha-D-glucosyltransferase | H(+) + UDP + alpha,alpha-trehalose 6-phosphate(2-) ⇌ alpha-D-glucose 6-phosphate(2-) + UDP-D-glucose(2-) | intracellular | 2.4.1.15 | CpipJ_CPIJ009404 | -
UDP-glucose:NAD+ 6-oxidoreductase | H2O + UDP-D-glucose(2-) + 2 NAD(+) ⇌ 3 H(+) + 2 NADH(2-) + UDP-alpha-D-glucuronate(3-) | intracellular | 1.1.1.22 | CpipJ_CPIJ002992 | -
UDPglucuronate beta-D-glucuronosyltransferase (acceptor-unspecific) | acceptor beta-D-glucuronoside + UDP ⇌ a primary alcohol + UDP-alpha-D-glucuronate(3-) | intracellular | 2.4.1.17 | CpipJ_CPIJ000351 or CpipJ_CPIJ004369 or CpipJ_CPIJ010762 | -
beta-D-glucuronoside glucuronosohydrolase | acceptor beta-D-glucuronoside + H2O ⇌ D-glucopyranuronate + a primary alcohol | intracellular | 3.2.1.31 | CpipJ_CPIJ001433 | -
UDP-glucose:glycogen 4-alpha-D-glucosyltransferase | UDP + linear maltodextrin ⇌ UDP-D-glucose(2-) + linear maltodextrin | intracellular | 2.4.1.11 | CpipJ_CPIJ005086 | -
ATP:D-fructose 6-phosphotransferase | H(+) + ADP + beta-D-fructofuranose 6-phosphate(2-) ⇌ beta-D-fructofuranose + ATP | intracellular | 2.7.1.1, 2.7.1.4 | CpipJ_CPIJ008049 | -
Trehalose-6-phosphate phosphohydrolase | H2O + alpha,alpha-trehalose 6-phosphate(2-) ⇌ alpha,alpha-trehalose + phosphate | intracellular | 3.1.3.12 | CpipJ_CPIJ009402 or CpipJ_CPIJ009404 | -
alpha,alpha-trehalose glucohydrolase | alpha,alpha-trehalose + H2O ⇌ 2 D-glucopyranose | intracellular | 3.2.1.28 | CpipJ_CPIJ006199 | -

Genes: CpipJ_CPIJ006486, CpipJ_CPIJ005681, CpipJ_CPIJ017045, CpipJ_CPIJ008049, CpipJ_CPIJ001433, CpipJ_CPIJ006068, CpipJ_CPIJ000351, CpipJ_CPIJ004369, CpipJ_CPIJ010762, CpipJ_CPIJ002992, CpipJ_CPIJ009404, CpipJ_CPIJ005086, CpipJ_CPIJ006166, CpipJ_CPIJ009402, CpipJ_CPIJ006199, CpipJ_CPIJ005061, CpipJ_CPIJ005064, CpipJ_CPIJ008079, CpipJ_CPIJ004776